Organism: Melanocharis versteri. Proteins placed by automatic annotation (unreviewed entries).

Member: NAD(P)H oxidase (H2O2-forming) (EC 1.6.3.1). Genes: Duox2 (MELVER_R12226, A0A7K8A6E2)
  NADH + O2 + H(+) = H2O2 + NAD(+) [RHEA:11264]
  NADPH + O2 + H(+) = H2O2 + NADP(+) [RHEA:11260]

Pathway: thyroid hormone biosynthesis (hormone biosynthesis) in Melanocharis versteri.
